# Toluene degradation - Rhizobium gallicum bv. gallicum
KEGG pathway rga00623
Organism: Rhizobium gallicum bv. gallicum (Prokaryotes > Bacteria > Alphaproteobacteria > Rhizobium)
Genes are placed on KEGG's reference pathway by orthology. The organism may not use every step.
Class: Metabolism > Xenobiotics biodegradation and metabolism

Reactions:
* Benzyl alcohol => Benzaldehyde. Benzyl alcohol + NAD+ <=> Benzaldehyde + NADH + H+ (R01763, EC 1.1.1.90). Catalysed by aryl-alcohol dehydrogenase: RGR602_PA00054, RGR602_PC00776, RGR602_PA00116, RGR602_PA00121.
* 3-Chloro-2-methyldienelactone => 3-Chloro-2-methylmaleylacetate. 3-Chloro-2-methyldienelactone + H2O <=> 3-Chloro-2-methylmaleylacetate (R09220, EC 3.1.1.45). Catalysed by carboxymethylenebutenolidase: RGR602_CH00854.
* 2-Chloro-5-methyl-cis-dienelactone => 2-Chloro-5-methylmaleylacetate. 2-Chloro-5-methyl-cis-dienelactone + H2O <=> 2-Chloro-5-methylmaleylacetate (R09222, EC 3.1.1.45). Catalysed by carboxymethylenebutenolidase: RGR602_CH00854.
* 2-Chloro-5-methylmaleylacetate => 5-Methylmaleylacetate. 2-Chloro-5-methylmaleylacetate + NADH + H+ <=> 5-Methylmaleylacetate + NAD+ + Hydrochloric acid (R09223, EC 1.3.1.32). Catalysed by maleylacetate reductase: RGR602_PC02270.
* 5-Methylmaleylacetate => 2-Methyl-3-oxoadipate. 5-Methylmaleylacetate + NADH + H+ <=> 2-Methyl-3-oxoadipate + NAD+ (R09224, EC 1.3.1.32). Catalysed by maleylacetate reductase: RGR602_PC02270.
